A KEGG organism pathway
Organism: Nocardia arthritidis (Prokaryotes > Bacteria > Actinomycetota > Nocardia)
Derived from the reference map by orthology, which does not show that the pathway is active here.
Only part of this genome's gene assignments is listed here.

Genes:
- xth (F5544_06220): exodeoxyribonuclease III [K01142; EC 3.1.11.2]
- xth (F5544_42190): exodeoxyribonuclease III [K01142; EC 3.1.11.2]
- F5544_37305: deoxyribonuclease IV [K01151; EC 3.1.21.2]
- tag (F5544_37655): DNA-3-methyladenine glycosylase I [K01246; EC 3.2.2.20]
- F5544_31715: hypothetical protein [K01247; EC 3.2.2.21]
- ligA (F5544_34700): NAD-dependent DNA ligase LigA [K01972; EC 6.5.1.2]
- polA (F5544_16045): DNA polymerase I [K02335; EC 2.7.7.7]
- F5544_02430: A/G-specific adenine glycosylase [K03575; EC 3.2.2.31]
- F5544_34210: uracil-DNA glycosylase [K03648; EC 3.2.2.27]
- F5544_16940: DNA-3-methyladenine glycosylase [K03652; EC 3.2.2.21]
- F5544_06610: Fpg/Nei family DNA glycosylase [K05522; EC 3.2.2.-, 4.2.99.18]
- F5544_11350: Fpg/Nei family DNA glycosylase [K05522; EC 3.2.2.-, 4.2.99.18]
- mutM (F5544_34035): bifunctional DNA-formamidopyrimidine glycosylase/DNA-(apurinic or apyrimidinic site) lyase [K10563; EC 3.2.2.23, 4.2.99.18]
- F5544_40315: Fpg/Nei family DNA glycosylase [K10563; EC 3.2.2.23, 4.2.99.18]
- nth (F5544_01920): endonuclease III [K10773; EC 3.2.2.-, 4.2.99.18]
- F5544_38255: helix-turn-helix domain-containing protein [K13529; EC 3.2.2.21]
- F5544_42620: helix-turn-helix domain-containing protein [K13529; EC 3.2.2.21]
- F5544_32775: UdgX family uracil-DNA binding protein [K21929; EC 3.2.2.27]
- F5544_39745: uracil-DNA glycosylase [K21929; EC 3.2.2.27]

This pathway is Base excision repair - Nocardia arthritidis.
KEGG pathway nah03410
Class: Genetic Information Processing > Replication and repair
